Ascorbate and aldarate metabolism in Aedes aegypti
Subsystem of Path2Models BMID000000141967, a genome-scale metabolic model of Aedes aegypti. It holds 5 reactions and 9 genes.
The model assigns no subsystems; reactions are grouped by the KEGG pathway of their KEGG reaction, so a group may be only a fragment of its pathway. Arrows are two-way because the pipeline did not curate directions.

- H2O + NADP(+) + 2,5-dioxopentanoate <-> 2 H(+) + 2-oxoglutarate + NADPH in the intracellular. 2,5-dioxopentanoate:NADP+ 5-oxidoreductase (EC 1.2.1.-, 1.2.1.26, 1.2.1.3), encoded by AaeL_AAEL009029 or AaeL_AAEL014080.
- H2O + UDP-D-glucose(2-) + 2 NAD(+) <-> 3 H(+) + 2 NADH(2-) + UDP-alpha-D-glucuronate(3-) in the intracellular. UDP-glucose:NAD+ 6-oxidoreductase (EC 1.1.1.22), encoded by AaeL_AAEL011242.
- 3 H(+) + NADH(2-) + D-glucarate <-> D-glucurono-6,3-lactone + 2 H2O + NAD(+) in the intracellular. D-Glucuronolactone:NAD+ oxidoreductase (EC 1.2.1.3), encoded by AaeL_AAEL009029 or AaeL_AAEL011756 or AaeL_AAEL014080.
- H2O + UDP-alpha-D-glucuronate(3-) <-> H(+) + UDP + D-glucopyranuronate in the intracellular. UDP-glucuronate glucuronohydrolase (EC 2.4.1.17, 3.2.1.-), encoded by AaeL_AAEL001804 or AaeL_AAEL002688 or AaeL_AAEL014244 or AaeL_AAEL014246.
- H(+) + H2O + D-glucopyranuronate <-> myo-inositol + dioxygen in the intracellular. myo-Inositol:oxygen oxidoreductase (EC 1.13.99.1), encoded by AaeL_AAEL008701.